KDO(2)-lipid A biosynthesis in Actibacterium naphthalenivorans

Class: Glycolipid biosynthesis. Proteins placed by automatic annotation (unreviewed entries).

Other members. Genes: acpP (GGR17_001842, A0A840CAZ3)
